A KEGG organism pathway
Organism: Alicyclobacillus dauci (Prokaryotes > Bacteria > Bacilli > Alicyclobacillus)
Projected from a reference pathway through KEGG orthologs, so not all of it need apply to this organism.

[Reaction sequence 1 (genes listed for only part of it)]
1) Cyclohexane-1-carboxylate => Cyclohexane-1-carbonyl-CoA. Cyclohexane-1-carboxylate + CoA + ATP <=> Cyclohexane-1-carbonyl-CoA + AMP + Diphosphate (R05620, EC 6.2.1.-). Catalysed by cyclohexanecarboxylate-CoA ligase: NZD86_04975, NZD86_19025.
2) Cyclohexane-1-carbonyl-CoA => Cyclohex-1-ene-1-carbonyl-CoA. Cyclohexane-1-carbonyl-CoA + Acceptor <=> Cyclohex-1-ene-1-carbonyl-CoA + Reduced acceptor (R05619, EC 1.3.-.-). Catalysed by cyclohexanecarboxyl-CoA dehydrogenase: NZD86_19040.
3) Cyclohex-1-ene-1-carbonyl-CoA => 2-Hydroxycyclohexane-1-carbonyl-CoA. Reaction R05600. No gene is listed for this step.
4) 2-Hydroxycyclohexane-1-carbonyl-CoA => 2-Oxocyclohexane-1-carbonyl-CoA. 2-Hydroxycyclohexane-1-carbonyl-CoA + NAD+ <=> 2-Oxocyclohexane-1-carbonyl-CoA + NADH + H+ (R05582, EC 1.1.1.-). Catalysed by 2-hydroxycyclohexanecarboxyl-CoA dehydrogenase: NZD86_19030.
5) 2-Oxocyclohexane-1-carbonyl-CoA => Pimeloyl-CoA. Reaction R05592. No gene is listed for this step.

[Further reactions]
* 2-Hydroxy-2,4-pentadienoate => 4-Hydroxy-2-oxopentanoate. 2-Hydroxy-2,4-pentadienoate + H2O <=> 4-Hydroxy-2-oxopentanoate (R02601, EC 4.2.1.80). Catalysed by 2-keto-4-pentenoate hydratase: NZD86_00695, NZD86_06125.
* 4-Hydroxy-2-oxopentanoate => Acetaldehyde + Pyruvate. Acetaldehyde + Pyruvate <=> 4-Hydroxy-2-oxopentanoate (R00750, EC 4.1.3.39). Catalysed by 4-hydroxy-2-oxovalerate/4-hydroxy-2-oxohexanoate aldolase: dmpG (NZD86_00705), dmpG (NZD86_06135).
* Acetaldehyde <=> Acetyl-CoA. Acetaldehyde + CoA + NAD+ <=> Acetyl-CoA + NADH + H+ (R00228, EC 1.2.1.10). Catalysed by acetaldehyde dehydrogenase: NZD86_00700, NZD86_06130.
* 2-Hydroxymuconate semialdehyde => 2-Hydroxymuconate. 2-Hydroxymuconate semialdehyde + NAD+ + H2O <=> 2-Hydroxymuconate + NADH + H+ (R02762, EC 1.2.1.85). Catalysed by aminomuconate-semialdehyde/2-hydroxymuconate-6-semialdehyde dehydrogenase: NZD86_06120.
* 2-Hydroxymuconate <=> gamma-Oxalocrotonate (R03966, EC 5.3.2.6). Catalysed by 4-oxalocrotonate tautomerase: NZD86_00690, NZD86_06145.
* gamma-Oxalocrotonate => 2-Hydroxy-2,4-pentadienoate. gamma-Oxalocrotonate <=> 2-Hydroxy-2,4-pentadienoate + CO2 (R02602, EC 4.1.1.77). Catalysed by 2-oxo-3-hexenedioate decarboxylase: NZD86_00710, NZD86_06140.
* 3-Oxoadipyl-CoA => Succinyl-CoA + Acetyl-CoA. Succinyl-CoA + Acetyl-CoA <=> CoA + 3-Oxoadipyl-CoA (R00829, EC 2.3.1.16). Catalysed by acetyl-CoA acyltransferase: NZD86_04400, NZD86_16080, NZD86_18455.
* 2-Carboxy-2,5-dihydro-5-oxofuran-2-acetate <=> 2-Oxo-2,3-dihydrofuran-5-acetate. 2-Carboxy-2,5-dihydro-5-oxofuran-2-acetate <=> 2-Oxo-2,3-dihydrofuran-5-acetate + CO2 (R03470, EC 4.1.1.44). Catalysed by 4-carboxymuconolactone decarboxylase: NZD86_02690, NZD86_02710.
* Parapyruvate => Pyruvate. Parapyruvate <=> 2 Pyruvate (R00008, EC 4.1.3.17). Catalysed by 4-hydroxy-4-methyl-2-oxoglutarate aldolase: NZD86_03645, NZD86_15550, NZD86_15625, NZD86_19185.
* 4-Hydroxybenzoate <=> 3,4-Dihydroxybenzoate. 4-Hydroxybenzoate + Oxygen + NADPH + H+ <=> 3,4-Dihydroxybenzoate + NADP+ + H2O (R01298, EC 1.14.13.2). Catalysed by p-hydroxybenzoate 3-monooxygenase: pobA (NZD86_06100).
* 3-Hydroxypimeloyl-CoA => 3-Oxopimeloyl-CoA. 3-Hydroxypimeloyl-CoA + NAD+ <=> 3-Oxopimeloyl-CoA + NADH + H+ (R05305, EC 1.1.1.35). Catalysed by 3-hydroxyacyl-CoA dehydrogenase: NZD86_16085.
* 3-Oxopimeloyl-CoA => Glutaryl-CoA. 3-Oxopimeloyl-CoA + CoA <=> Glutaryl-CoA + Acetyl-CoA (R05586, EC 2.3.1.16). Catalysed by acetyl-CoA acyltransferase: NZD86_04400, NZD86_16080, NZD86_18455.
* (S)-3-Hydroxybutanoyl-CoA => Acetoacetyl-CoA. (S)-3-Hydroxybutanoyl-CoA + NADP+ <=> Acetoacetyl-CoA + NADPH + H+ (R01976, EC 1.1.1.157). Catalysed by 3-hydroxybutyryl-CoA dehydrogenase: NZD86_05895, NZD86_08380, NZD86_18955, NZD86_22470.
* Acetoacetyl-CoA => Acetyl-CoA. 2 Acetyl-CoA <=> CoA + Acetoacetyl-CoA (R00238, EC 2.3.1.16, 2.3.1.9). Catalysed by acetyl-CoA C-acetyltransferase: NZD86_18455, NZD86_02830, NZD86_18330, NZD86_22475; acetyl-CoA acyltransferase: NZD86_04400, NZD86_16080, NZD86_18455.
* Glutaryl-CoA => Glutaconyl-1-CoA. Glutaryl-CoA + Acceptor <=> Glutaconyl-1-CoA + Reduced acceptor (R05579, EC 1.3.99.32). Catalysed by glutaryl-CoA dehydrogenase (non-decarboxylating): NZD86_12865.
* 2,3-Dihydroxybenzoate => 3-Carboxy-2-hydroxymuconate semialdehyde. 2,3-Dihydroxybenzoate + Oxygen <=> 3-Carboxy-2-hydroxymuconate semialdehyde (R01507, EC 1.13.11.14). Catalysed by 2,3-dihydroxy-p-cumate/2,3-dihydroxybenzoate 3,4-dioxygenase: NZD86_05715.
* 3-Hydroxybenzoate => 2,5-Dihydroxybenzoate. 3-Hydroxybenzoate + Oxygen + NADH + H+ <=> 2,5-Dihydroxybenzoate + NAD+ + H2O (R02589, EC 1.14.13.24). Catalysed by 3-hydroxybenzoate 6-monooxygenase: NZD86_15295.
* (1E)-4-Oxobut-1-ene-1,2,4-tricarboxylate => 4-Carboxy-4-hydroxy-2-oxoadipate. 4-Carboxy-4-hydroxy-2-oxoadipate <=> (1E)-4-Oxobut-1-ene-1,2,4-tricarboxylate + H2O (R04478, EC 4.2.1.83). Catalysed by 4-oxalomesaconate hydratase: NZD86_15560, NZD86_15630, NZD86_19190.
* 4-Carboxy-4-hydroxy-2-oxoadipate <=> Oxaloacetate + Pyruvate (R00350, EC 4.1.3.17). Catalysed by 4-hydroxy-4-methyl-2-oxoglutarate aldolase: NZD86_03645, NZD86_15550, NZD86_15625, NZD86_19185.

[Compounds on the reference map, across all species]
Pyruvate; Acetyl-CoA; Oxaloacetate; Acetaldehyde; Catechol; Succinyl-CoA; Phenol; 4-Hydroxybenzoate; Benzoate; 2,3-Dihydroxybenzoate; 3,4-Dihydroxybenzoate; Acetoacetyl-CoA; Benzoyl-CoA; Glutaryl-CoA; Hydroquinone; 3-Hydroxybenzoate; 2-Hydroxy-2,4-pentadienoate; 2,5-Dihydroxybenzoate; 2-Hydroxymuconate semialdehyde; 3-Oxoadipate; Crotonoyl-CoA; Pimeloyl-CoA; (S)-3-Hydroxybutanoyl-CoA; 3-Carboxy-cis,cis-muconate; 2-Carboxy-2,5-dihydro-5-oxofuran-2-acetate; Benzene; Resorcinol; 2-Maleylacetate; 3-Oxoadipyl-CoA; Glutaconyl-1-CoA; cis,cis-Muconate; 2-Hydroxymuconate; 4-Methoxybenzoate; Benzene-1,2,4-triol; 4-Hydroxybenzoyl-CoA; gamma-Oxalocrotonate; 2-Oxo-2,3-dihydrofuran-5-acetate; 4-Hydroxy-2-oxopentanoate; 2-Pyrone-4,6-dicarboxylate; 3-Hydroxy-cis,cis-muconate; 4-Oxocyclohexanecarboxylate; cis-1,2-Dihydrobenzene-1,2-diol; 4-Carboxy-4-hydroxy-2-oxoadipate; (1E,3E)-4-Hydroxybuta-1,3-diene-1,2,4-tricarboxylate; trans-4-Hydroxycyclohexanecarboxylate; (1E)-4-Oxobut-1-ene-1,2,4-tricarboxylate; 3-Carboxy-2-hydroxymuconate semialdehyde; 4-Carboxy-2-hydroxymuconate semialdehyde; 3-Carboxy-2,5-dihydro-5-oxofuran-2-acetate; 2-Hydroxy-2-hydropyrone-4,6-dicarboxylate; Parapyruvate; 4-Methylene-2-oxoglutarate; (1R,6S)-1,6-Dihydroxycyclohexa-2,4-diene-1-carboxylate; Cyclohexa-1,5-diene-1-carbonyl-CoA; 2-Aminobenzenesulfonate; 3-Sulfocatechol; 3-Hydroxypimeloyl-CoA; 3-Oxopimeloyl-CoA; 6-Carboxyhex-2-enoyl-CoA; 6-Hydroxycyclohex-1-ene-1-carbonyl-CoA; Cyclohexa-2,5-diene-1-carbonyl-CoA; Cyclohexa-1,4-diene-1-carbonyl-CoA; Cyclohex-1-ene-1-carbonyl-CoA; 2-Hydroxycyclohexane-1-carbonyl-CoA; 2-Oxocyclohexane-1-carbonyl-CoA; 6-Oxocyclohex-1-ene-1-carbonyl-CoA; Cyclohexane-1-carboxylate; Cyclohexane-1-carbonyl-CoA; 5-Carboxy-2-pentenoyl-CoA; (S)-5-Oxo-2,5-dihydrofuran-2-acetate; 3,4-Didehydroadipyl-CoA; 3,4-Didehydroadipyl-CoA semialdehyde; 2,3-Epoxy-2,3-dihydrobenzoyl-CoA; 2,6-Dihydroxybenzoate; cis-4-Hydroxycyclohexane-1-carboxylate; 4-Oxocyclohex-2-ene-1-carboxylate; 4-Oxocyclohex-2,5-dienecarboxylate

The pathway described above: Benzoate degradation - Alicyclobacillus dauci
KEGG pathway adau00362
Class: Metabolism > Xenobiotics biodegradation and metabolism

[Related pathways]
* Glycolysis / Gluconeogenesis; Citrate cycle (TCA cycle); Tyrosine metabolism; Phenylalanine metabolism; Aminobenzoate degradation; Folate biosynthesis
